Organism: Pseudomonas poae. Proteins placed by automatic annotation (unreviewed entries).

Sub-pathway: carbamoyl phosphate from L-arginine
Step 1 of 2: arginine deiminase (EC 3.5.3.6). Genes: arcA (CQZ99_03845, A0A2S9EYB2)
  L-arginine + H2O = L-citrulline + NH4(+) [RHEA:19597]

Pathway: L-arginine degradation via ADI pathway (amino-acid degradation) in Pseudomonas poae.
